A KEGG organism pathway
Organism: Mycobacterium leprae TN (Prokaryotes > Bacteria > Actinomycetota > Mycobacterium)
Projected from a reference pathway through KEGG orthologs, so not all of it need apply to this organism.

## Reaction sequence 1 (genes listed for only part of it)
(1) Phosphoenolpyruvate + D-Erythrose 4-phosphate => 2-Dehydro-3-deoxy-D-arabino-heptonate 7-phosphate. Phosphoenolpyruvate + D-Erythrose 4-phosphate + H2O <=> 2-Dehydro-3-deoxy-D-arabino-heptonate 7-phosphate + Orthophosphate (R01826, EC 2.5.1.54). Catalysed by 3-deoxy-7-phosphoheptulonate synthase: aroG (ML0896).
(2) 2-Dehydro-3-deoxy-D-arabino-heptonate 7-phosphate => 3-Dehydroquinate. 2-Dehydro-3-deoxy-D-arabino-heptonate 7-phosphate <=> 3-Dehydroquinate + Orthophosphate (R03083, EC 4.2.3.4). Catalysed by 3-dehydroquinate synthase: aroB (ML0518).
(3) 3-Dehydroquinate <=> 3-Dehydroshikimate. 3-Dehydroquinate <=> 3-Dehydroshikimate + H2O (R03084, EC 4.2.1.10). Catalysed by 3-dehydroquinate dehydratase II: aroD (ML0519).
(4) 3-Dehydroshikimate <=> Shikimate. Reaction R02413. No gene is listed for this step.
(5) Shikimate => Shikimate 3-phosphate. ATP + Shikimate <=> ADP + Shikimate 3-phosphate (R02412, EC 2.7.1.71). Catalysed by shikimate kinase: aroK (ML0517).
(6) Shikimate 3-phosphate <=> 5-O-(1-Carboxyvinyl)-3-phosphoshikimate. Phosphoenolpyruvate + Shikimate 3-phosphate <=> Orthophosphate + 5-O-(1-Carboxyvinyl)-3-phosphoshikimate (R03460, EC 2.5.1.19). Catalysed by 3-phosphoshikimate 1-carboxyvinyltransferase: aroA (ML0792).
(7) 5-O-(1-Carboxyvinyl)-3-phosphoshikimate => Chorismate. 5-O-(1-Carboxyvinyl)-3-phosphoshikimate <=> Chorismate + Orthophosphate (R01714, EC 4.2.3.5). Catalysed by chorismate synthase: aroF (ML0516).

## Reaction sequence 2
(1) Chorismate => Anthranilate. Chorismate + Ammonia <=> Anthranilate + Pyruvate + H2O (R00985, EC 4.1.3.27). Catalysed by anthranilate synthase component I: trpE (ML1269). Alternatively: Chorismate + L-Glutamine <=> Anthranilate + Pyruvate + L-Glutamate (R00986, EC 4.1.3.27). Catalysed by anthranilate synthase component I: trpE.
(2) Anthranilate <=> N-(5-Phospho-D-ribosyl)anthranilate. N-(5-Phospho-D-ribosyl)anthranilate + Diphosphate <=> Anthranilate + 5-Phospho-alpha-D-ribose 1-diphosphate (R01073, EC 2.4.2.18). Catalysed by anthranilate phosphoribosyltransferase: trpD (ML0883).
(3) N-(5-Phospho-D-ribosyl)anthranilate <=> 1-(2-Carboxyphenylamino)-1-deoxy-D-ribulose 5-phosphate (R03509, EC 5.3.1.24). Catalysed by phosphoribosyl isomerase A: hisA (ML1261).
(4) 1-(2-Carboxyphenylamino)-1-deoxy-D-ribulose 5-phosphate <=> Indoleglycerol phosphate. 1-(2-Carboxyphenylamino)-1-deoxy-D-ribulose 5-phosphate <=> Indoleglycerol phosphate + CO2 + H2O (R03508, EC 4.1.1.48). Catalysed by indole-3-glycerol phosphate synthase: trpC (ML1271).
(5) Indoleglycerol phosphate <=> L-Tryptophan. L-Serine + Indoleglycerol phosphate <=> L-Tryptophan + D-Glyceraldehyde 3-phosphate + H2O (R02722, EC 4.2.1.20). Catalysed by tryptophan synthase alpha chain: trpA (ML1273); tryptophan synthase beta chain: trpB (ML1272).

## Reaction sequence 3
(1) Chorismate <=> Prephenate (R01715, EC 5.4.99.5). Catalysed by chorismate mutase: ML0151.
(2) Prephenate => Phenylpyruvate. Prephenate <=> Phenylpyruvate + H2O + CO2 (R01373, EC 4.2.1.51). Catalysed by prephenate dehydratase: pheA (ML0078).
(3) Phenylpyruvate <=> L-Phenylalanine. L-Phenylalanine + 2-Oxoglutarate <=> Phenylpyruvate + L-Glutamate (R00694, EC 2.6.1.9). Catalysed by histidinol-phosphate aminotransferase: hisC (ML1258).

## Reaction sequence 4
(1) Chorismate <=> Prephenate. Reaction R01715 (ML0151), as in step 1 of reaction sequence 3.
(2) Prephenate <=> 3-(4-Hydroxyphenyl)pyruvate. Prephenate + NAD+ <=> 3-(4-Hydroxyphenyl)pyruvate + CO2 + NADH + H+ (R01728, EC 1.3.1.12). Catalysed by prephenate dehydrogenase: ML2472.
(3) 3-(4-Hydroxyphenyl)pyruvate <=> L-Tyrosine. L-Tyrosine + 2-Oxoglutarate <=> 3-(4-Hydroxyphenyl)pyruvate + L-Glutamate (R00734, EC 2.6.1.9). Catalysed by histidinol-phosphate aminotransferase: hisC.

## Further reactions
- L-Arogenate => L-Phenylalanine. L-Arogenate <=> L-Phenylalanine + H2O + CO2 (R00691, EC 4.2.1.51). Catalysed by prephenate dehydratase: pheA.
- Indoleglycerol phosphate <=> Indole. Indoleglycerol phosphate <=> Indole + D-Glyceraldehyde 3-phosphate (R02340, EC 4.2.1.20). Catalysed by tryptophan synthase alpha chain: trpA; tryptophan synthase beta chain: trpB.
- Indole => L-Tryptophan. L-Serine + Indole <=> L-Tryptophan + H2O (R00674, EC 4.2.1.20). Catalysed by tryptophan synthase alpha chain: trpA; tryptophan synthase beta chain: trpB.

## Compounds on the reference map, across all species
Phosphoenolpyruvate; L-Tryptophan; L-Phenylalanine; L-Tyrosine; Anthranilate; 5-Phospho-alpha-D-ribose 1-diphosphate; Phenylpyruvate; 3,4-Dihydroxybenzoate; Chorismate; Prephenate; D-Erythrose 4-phosphate; Quinate; D-Fructose 1,6-bisphosphate; L-Aspartate 4-semialdehyde; Indole; Shikimate; 3-Hydroxybenzoate; L-Arogenate; 3-Dehydroquinate; D-Fructose 1-phosphate; 3-(4-Hydroxyphenyl)pyruvate; 5-O-(1-Carboxyvinyl)-3-phosphoshikimate; 1-(2-Carboxyphenylamino)-1-deoxy-D-ribulose 5-phosphate; 3-Dehydroshikimate; Shikimate 3-phosphate; Indoleglycerol phosphate; N-(5-Phospho-D-ribosyl)anthranilate; 2-Dehydro-3-deoxy-D-arabino-heptonate 7-phosphate; 6-Deoxy-5-ketofructose 1-phosphate; 2-Amino-3,7-dideoxy-D-threo-hept-6-ulosonic acid; L-Homophenylalanine; 2-Oxo-4-phenylbutyric acid; 2-Benzylmalic acid; 3-Benzylmalic acid; (4R,5R)-4,5-Dihydroxycyclohexa-1(6),2-diene-1-carboxylate

This pathway is Phenylalanine, tyrosine and tryptophan biosynthesis - Mycobacterium leprae TN.
KEGG pathway mle00400
Class: Metabolism > Amino acid metabolism

## Related pathways
- Glycolysis / Gluconeogenesis; Pentose phosphate pathway; Ubiquinone and other terpenoid-quinone biosynthesis; Tyrosine metabolism; Phenylalanine metabolism; Benzoate degradation; Tryptophan metabolism; Folate biosynthesis
